Endocytosis - Gasterosteus aculeatus (three-spined stickleback)
KEGG pathway gat04144
Organism: Gasterosteus aculeatus (three-spined stickleback) (Eukaryotes > Animals > Fishes > other Teleostei)
The steps and any description are KEGG's general ones. This genome's genes are matched to them by orthology.
Class: Cellular Processes > Transport and catabolism

Endocytosis is a mechanism for cells to remove ligands, nutrients, and plasma membrane (PM) proteins, and lipids from the cell surface, bringing them into the cell interior. Transmembrane proteins entering through clathrin-dependent endocytosis (CDE) have sequences in their cytoplasmic domains that bind to the APs (adaptor-related protein complexes) and enable their rapid removal from the PM. In addition to APs and clathrin, there are numerous accessory proteins including dynamin. Depending on the various proteins that enter the endosome membrane, these cargoes are sorted to distinct destinations. Some cargoes, such as nutrient receptors, are recycled back to the PM. Ubiquitylated membrane proteins, such as activated growth-factor receptors, are sorted into intraluminal vesicles and eventually end up in the lysosome lumen via multivesicular endosomes (MVEs). There are distinct mechanisms of clathrin-independent endocytosis (CIE) depending upon the cargo and the cell type.

## Interactions and regulation (reference wiring, genes placed by orthology)
* tgfbr1b group (tgfbr1b, tgfbr2b, tgfbr2l, 120826425 [TGFBR2]) phosphorylates smad2 group (smad2, smad3b, smad3a, 120830694 [SMAD2]).
* The complex of sh3kbp1 + sh3gl3a group (sh3gl3a, sh3gl1b, sh3gl2a, sh3glb1a, sh3glb2a, sh3glb2b, 120816447 [SH3GL], 120822658 [SH3GL], 120832496 [SH3GLB1]) + cbl group (cbl, cblb, cblc, 120822930 [CBL]) binds egfra group (egfra, pdgfra, fgfr2, fgfr3, fgfr4, igf1rb, 120811612 [EGFR], si:ch211-167j9.5, 120809290 [IGF1R], 120812613 [IGF1R], 120812690 [IGF1R]).
* The complex of epn1a group (epn1a, epn3b, epn2, epn3a) + eps15l1a group (eps15l1a, eps15, 120815583 [EPS15], 120815916 [EPS15]) binds egfra group.
* The complex of clta group (clta, cltb, cltca, cltcl1, 120811412 [CLTC]) + ap2a1 group (ap2a1, ap2b1, ap2m1b, ap2s1, 120832257 [AP2A], 120814624 [AP2M1]) binds ehd2b/120827763 [EHD2].
* cblb group (cbl, cblb, cblc, nedd4a, nedd4l, mdm2, traf6, rnf41, itchb, itcha, smurf2, smurf1, 120822930 [CBL], 120825536 [SMURF], 120811614 [WWP1]) ubiquitinates egfra group.
* The complex of ldlrap1a group (ldlrap1a, ldlrap1b, si:dkey-71h2.2, si:dkey-19b23.8) + dab2 binds ldlrb/ldlra.
* The complex of grk7a group (grk7a, grk1b, grk7b, grk1a, grk6, grk4, grk5l, 120834459 [GRK1_7], 120831790 [GRK4_5_6]) + arrb2b/arrb1/120823077 [ARRB] phosphorylates cxcr2 group (cxcr2, cxcr4b, 120811214 [CCR5], 120811215 [CCR5], 120813876 [CCR5], 120824752 [CXCR2], 120834005 [CXCR2], 120816637 [CXCR4]).
* rhoab group (rhoab, rhoca, 120828808 [RHOA], 120829067 [RHOA], 120829263 [RHOA]) binds il2rb/120821796 [IL2RG].
* src/120835124 [SRC] phosphorylates cav1 group (cav1, cav2, cav3, zgc:158296, 120834970 [CAV2], zgc:172270).
* vps45 binds 120829763 [RBSN].
* 120829763 [RBSN] binds rab4a and ehd1a.
* rab4a binds rufy2/rufy1.
* ehd1a binds rab11fip1a group (rab11fip1a, rab11fip1b, rab11fip5a, 120818040 [RAB11FIP1_2_5], 120820245 [RAB11FIP1_2_5]).
* rab11fip1a group binds rab11al group (rab11al, rab11a, rab11bb, 120823539 [RAB11B]).
* chmp5b/chmp5a binds vps4a/vps4b/120814872 [VPS4].
* vps4a/vps4b/120814872 [VPS4] binds vta1.
* chmp7 binds chmp4ba/chmp4c/120829646 [CHMP4A_B].
* chmp4ba/chmp4c/120829646 [CHMP4A_B] binds 120825958 [PDCD6IP].
* chmp1a/chmp1b binds the complex of vps4a/vps4b/120814872 [VPS4] + vta1 and chmp2a/chmp2ba.
* hgs binds stam/stam2.
* mvb12a/mvb12bb/mvb12ba binds 120825958 [PDCD6IP].

## Genes
* 120810787: phosphatidylinositol 4-phosphate 5-kinase type-1 alpha-like isoform X1 [K00889; EC 2.7.1.68]
* 120815941: LOW QUALITY PROTEIN: phosphatidylinositol 4-phosphate 5-kinase type-1 gamma-like [K00889; EC 2.7.1.68]
* pip5k1ca (120823537): LOW QUALITY PROTEIN: phosphatidylinositol 4-phosphate 5-kinase type-1 gamma [K00889; EC 2.7.1.68]
* 120826448: phosphatidylinositol 4-phosphate 5-kinase type-1 alpha-like [K00889; EC 2.7.1.68]
* pip5k1bb (120831282): phosphatidylinositol 4-phosphate 5-kinase type-1 beta [K00889; EC 2.7.1.68]
* pip5k1ba (120831905): phosphatidylinositol-4-phosphate 5-kinase, type I, beta a isoform X1 [K00889; EC 2.7.1.68]
* grk7a (120816230): LOW QUALITY PROTEIN: rhodopsin kinase grk7a [K00909; EC 2.7.11.14]
* grk1b (120823070): rhodopsin kinase GRK1b [K00909; EC 2.7.11.14]
* grk7b (120824828): rhodopsin kinase grk7-b [K00909; EC 2.7.11.14]
* 120834459: rhodopsin kinase GRK1-like [K00909; EC 2.7.11.14]
* grk1a (120835107): rhodopsin kinase GRK1 [K00909; EC 2.7.11.14]
* 120812048: phospholipase D1-like [K01115; EC 3.1.4.4]
* pld2 (120821943): phospholipase D2 [K01115; EC 3.1.4.4]
* pld1a (120833442): phospholipase D1a [K01115; EC 3.1.4.4]
* 120815711: dynamin-3-like [K01528; EC 3.6.5.5]
* 120831383: LOW QUALITY PROTEIN: dynamin-1-like [K01528; EC 3.6.5.5]
* dnm1a (120831461): dynamin-1a isoform X1 [K01528; EC 3.6.5.5]
* 120808880: GTPase HRas [K02833]
* 120812270: GTPase HRas-like [K02833]
* traf6 (100174890): TNF receptor-associated factor 6 [K03175; EC 2.3.2.27]
* hspa8 (120822866): heat shock cognate 71 kDa protein [K03283]
* 120823836: heat shock cognate 70 kDa protein-like isoform X1 [K03283]
* 120827660: heat shock 70 kDa protein 1 [K03283]
* 120827661: heat shock 70 kDa protein 1-like [K03283]
* 120827662: heat shock 70 kDa protein 1 [K03283]
* 120828282: heat shock 70 kDa protein 1 [K03283]
* hspa1b (120829509): heat shock 70 kDa protein 1B [K03283]
* 120811214: C-C chemokine receptor type 1-like isoform X1 [K04180]
* 120811215: C-C chemokine receptor type 1-like [K04180]
* 120813876: C-C chemokine receptor type 1-like [K04180]
* 120816637: C-X-C chemokine receptor type 4-like [K04189]
* cxcr4b (120834068): C-X-C chemokine receptor type 4b [K04189]
* 120811645: LOW QUALITY PROTEIN: partitioning defective 3 homolog [K04237]
* 120811612: melanoma receptor tyrosine-protein kinase-like isoform X1 [K04361; EC 2.7.10.1]
* egfra (120816150): epidermal growth factor receptor [K04361; EC 2.7.10.1]
* pdgfra (120824143): platelet-derived growth factor receptor alpha [K04363; EC 2.7.10.1]
* tgfbr2b (120810689): TGF-beta receptor type-2 [K04388; EC 2.7.11.30]
* 120826425: TGF-beta receptor type-2-like [K04388; EC 2.7.11.30]
* tgfbr2l (120833504): TGF-beta receptor type-2 [K04388; EC 2.7.11.30]
* cdc42l (120810875): cell division cycle 42, like [K04393]
* 120827008: cell division control protein 42 homolog isoform X1 [K04393]
* 120829888: cell division control protein 42 homolog isoform X1 [K04393]
* 120835519: cell division control protein 42 homolog [K04393]
* arrb2b (120822191): beta-arrestin [K04439]
* 120823077: beta-arrestin [K04439]
* arrb1 (120823450): beta-arrestin [K04439]
* 120830694: mothers against decapentaplegic homolog 2 [K04500]
* smad2 (120831820): mothers against decapentaplegic homolog 2 [K04500]
* 120828808: rho-related GTP-binding protein RhoA-C [K04513]
* 120829067: rho-related GTP-binding protein RhoA-C-like [K04513]
* 120829263: rho-related GTP-binding protein RhoA-D [K04513]
* rhoab (120829343): rho-related GTP-binding protein RhoA-B [K04513]
* rhoca (120835726): ras homolog family member Ca isoform X1 [K04513]
* clta (120825219): clathrin light chain A isoform X1 [K04644]
* cltb (120817549): clathrin light chain B [K04645]
* 120811412: clathrin heavy chain 1-like isoform X1 [K04646]
* cltca (120821493): clathrin, heavy chain a (Hc) isoform X1 [K04646]
* cltcl1 (120830760): clathrin heavy chain 1 isoform X1 [K04646]
* tgfbr1b (120811436): TGF-beta receptor type-1b [K04674; EC 2.7.11.30]
* 120825536: E3 ubiquitin-protein ligase SMURF2-like isoform X1 [K04678; EC 2.3.2.26]
* smurf2 (120827536): E3 ubiquitin-protein ligase SMURF2 isoform X1 [K04678; EC 2.3.2.26]
* smurf1 (120828197): E3 ubiquitin-protein ligase SMURF1 isoform X1 [K04678; EC 2.3.2.26]
* zfyve9a (120816037): zinc finger FYVE domain-containing protein 9 isoform X1 [K04679]
* zfyve9b (120824458): zinc finger FYVE domain-containing protein 9 [K04679]
* stam (120816576): signal transducing adaptor molecule [K04705]
* stam2 (120833974): signal transducing adaptor molecule [K04705]
* cbl (120815782): E3 ubiquitin-protein ligase CBL [K04707; EC 2.3.2.27]
* 120822930: LOW QUALITY PROTEIN: E3 ubiquitin-protein ligase CBL-like [K04707; EC 2.3.2.27]
* 120824752: C-X-C chemokine receptor type 1 isoform X1 [K05050]
* cxcr2 (120833523): C-X-C chemokine receptor type 1 [K05050]
* 120834005: C-X-C chemokine receptor type 2-like [K05050]
* il2rb (120828204): interleukin-2 receptor subunit beta [K05069]
* 120821796: cytokine receptor common subunit gamma-like [K05070]
* 120809290: insulin-like growth factor 1 receptor [K05087; EC 2.7.10.1]
* 120812613: insulin-like growth factor 1 receptor isoform X1 [K05087; EC 2.7.10.1]
* 120812690: insulin-like growth factor 1 receptor isoform X1 [K05087; EC 2.7.10.1]
* igf1rb (120832004): insulin-like growth factor 1b receptor [K05087; EC 2.7.10.1]
* si:ch211-167j9.5 (120817859): tyrosine kinase receptor Cad96Ca [K05093; EC 2.7.10.1]
* fgfr2 (120820493): fibroblast growth factor receptor 2 isoform X1 [K05093; EC 2.7.10.1]
* fgfr3 (120833006): LOW QUALITY PROTEIN: fibroblast growth factor receptor 3 [K05094; EC 2.7.10.1]
* fgfr4 (120822583): fibroblast growth factor receptor 4 [K05095; EC 2.7.10.1]
* itchb (120828797): itchy E3 ubiquitin protein ligase b [K05632; EC 2.3.2.26]
* itcha (120834580): itchy E3 ubiquitin protein ligase a [K05632; EC 2.3.2.26]
* 120811614: NEDD4-like E3 ubiquitin-protein ligase WWP1 [K05633; EC 2.3.2.26]
* src (120828725): proto-oncogene tyrosine-protein kinase Src isoform X1 [K05704; EC 2.7.10.2]
* 120835124: proto-oncogene tyrosine-protein kinase Src-like isoform X1 [K05704; EC 2.7.10.2]
* git1 (120828862): G protein-coupled receptor kinase interactor 1 [K05737]
* arpc5b (120823730): actin-related protein 2/3 complex subunit 5b [K05754]
* 120834797: actin-related protein 2/3 complex subunit 4-like [K05755]
* arpc4 (120835776): actin-related protein 2/3 complex subunit 4 [K05755]
* arpc3 (120832338): actin-related protein 2/3 complex subunit 3 [K05756]
* 120825024: actin-related protein 2/3 complex subunit 1B-B-like [K05757]
* arpc1a (120825025): actin-related protein 2/3 complex subunit 1A [K05757]
* zgc:86896 (120828306): actin-related protein 2/3 complex subunit 1A-A [K05757]
* arpc2 (120824804): actin-related protein 2/3 complex subunit 2 [K05758]
* prkci (120816261): protein kinase C iota type [K06069; EC 2.7.11.13]
* 120809536: partitioning defective protein 6 [K06093]
* pard6gb (120826734): partitioning defective protein 6 [K06093]
* pard6b (120829638): partitioning defective protein 6 [K06093]
* cav1 (120809546): caveolin 1 [K06278]
* tfr1b (120811530): transferrin receptor 1b isoform X1 [K06503]
* tfr1a (120816346): transferrin receptor 1a [K06503]
* igf2r (120807803): LOW QUALITY PROTEIN: cation-independent mannose-6-phosphate receptor [K06564]
* mdm2 (120816876): E3 ubiquitin-protein ligase Mdm2 [K06643; EC 2.3.2.27]
* 120813878: major histocompatibility complex class I-related gene protein-like [K06751]
* 120814276: major histocompatibility complex class I-related gene protein-like [K06751]
* 120825987: H-2 class I histocompatibility antigen, Q9 alpha chain-like isoform X1 [K06751]
* 120826013: class I histocompatibility antigen, F10 alpha chain-like isoform X1 [K06751]
* 120826098: BOLA class I histocompatibility antigen, alpha chain BL3-6-like [K06751]
* 120826774: major histocompatibility complex class I-related gene protein-like [K06751]
* 120826876: major histocompatibility complex class I-related gene protein-like [K06751]
* 120826878: H-2 class I histocompatibility antigen, Q9 alpha chain-like [K06751]
* 120826879: major histocompatibility complex class I-related gene protein-like isoform X1 [K06751]
* 120826880: major histocompatibility complex class I-related gene protein-like [K06751]
* 120826882: H-2 class I histocompatibility antigen, Q9 alpha chain [K06751]
* 120826883: major histocompatibility complex class I-related gene protein-like [K06751]
* si:dkey-16l2.16 (120827690): ras-related protein Rab-35 [K07876]
* rab35b (120830347): ras-related protein Rab-35b isoform X1 [K07876]
* rab4a (120811824): Ras-related protein Rab-4A [K07879]
* rab5ab (120810577): RAB5A, member RAS oncogene family, b isoform X1 [K07887]
* rab5aa (120826032): RAB5A, member RAS oncogene family, a [K07887]
* rab5b (120834142): ras-related protein Rab-5B [K07888]
* 120819402: ras-related protein Rab-5C [K07889]
* rab5c (120827609): ras-related protein Rab-5C [K07889]
* rab31 (120815666): Ras-related protein Rab-22 [K07891]
* rab22a (120835438): Ras-related protein Rab-22 [K07891]
* 120835448: ras-related protein rab7 [K07897; EC 3.6.5.2]
* 120835775: ras-related protein rab7-like [K07897; EC 3.6.5.2]
* 120814541: ras-related protein Rab-8A-like [K07901]
* 120824247: ras-related protein Rab-8A [K07901]
* rab10 (120807857): ras-related protein Rab-10 [K07903]
* rab11al (120810189): RAB11a, member RAS oncogene family, like isoform X1 [K07904]
* rab11a (120833866): ras-related protein Rab-11A [K07904]
* rab11bb (120815957): RAB11B, member RAS oncogene family, b [K07905]
* 120823539: ras-related protein Rab-11B-like [K07905]
* arf1 (120815628): ADP-ribosylation factor 1 isoform X1 [K07937]
* arf2b (120818956): ADP-ribosylation factor 2b [K07937]
* arf2a (120827987): ADP-ribosylation factor 2a [K07937]
* arf3a (120829129): ADP-ribosylation factor 3a [K07938]
* 120835375: ADP-ribosylation factor 3-like [K07938]
* 120808793: ADP-ribosylation factor 4-like [K07939]
* 120812666: ADP-ribosylation factor 4-like [K07939]
* 120817922: ADP-ribosylation factor 4 [K07939]
* 120834780: ADP-ribosylation factor 1-like isoform X1 [K07939]
* arf6a (120807978): ADP-ribosylation factor 6a [K07941]
* arf6b (120832778): ADP-ribosylation factor 6b [K07941]
* grk6 (120822226): G protein-coupled receptor kinase 6 [K08291; EC 2.7.11.16]
* grk4 (120824978): G protein-coupled receptor kinase 4 isoform X1 [K08291; EC 2.7.11.16]
* grk5l (120830739): G protein-coupled receptor kinase 5 [K08291; EC 2.7.11.16]
* 120831790: LOW QUALITY PROTEIN: G protein-coupled receptor kinase 5-like [K08291; EC 2.7.11.16]
* dnajc6 (120824019): DnaJ homolog subfamily C member 6 [K09526]
* 120808953: F-actin-capping protein subunit alpha-2 [K10364]
* 120829839: F-actin-capping protein subunit alpha-1-like [K10364]
* capza1a (120835727): F-actin-capping protein subunit alpha-1a [K10364]
* capzb (120835041): F-actin-capping protein subunit beta isoform X1 [K10365]
* 120811949: kinesin-1 heavy chain-like isoform X1 [K10396; EC 5.6.1.3]
* 120815561: kinesin heavy chain-like isoform X1 [K10396; EC 5.6.1.3]
* 120815833: kinesin-1 heavy chain [K10396; EC 5.6.1.3]
* kif5aa (120829817): kinesin family member 5Aa isoform X1 [K10396; EC 5.6.1.3]
* kif5c (120834019): kinesin heavy chain [K10396; EC 5.6.1.3]
* kif5ab (120834694): kinesin heavy chain isoform X1 [K10396; EC 5.6.1.3]
* nedd4a (120832609): E3 ubiquitin-protein ligase NEDD4a isoform X1 [K10591; EC 2.3.2.26]
* sh3gl3a (120810335): endophilin-A [K11247]
* 120816447: endophilin-A [K11247]
* 120822658: endophilin-A [K11247]
* sh3gl1b (120823762): endophilin-A [K11247]
* sh3gl2a (120825192): endophilin-A [K11247]
* sh3glb1a (120811673): endophilin-B1a [K11248]
* 120832496: endophilin-B1-like [K11248]
* ap2a1 (120827257): AP-2 complex subunit alpha-2 isoform X1 [K11824]
* 120832257: AP-2 complex subunit alpha-2-like [K11824]
* ap2b1 (120821222): AP-2 complex subunit beta-1 [K11825]
* 120814624: AP-2 complex subunit mu-1 [K11826]
* ap2m1b (120823435): AP-2 complex subunit mu-1 [K11826]
* ap2s1 (120817621): AP-2 complex subunit sigma-1 [K11827]
* usp8 (120811190): ubiquitin carboxyl-terminal hydrolase 8 [K11839; EC 3.4.19.12]
* 120830794: STAM-binding protein-like A [K11866; EC 3.4.19.12]
* rnf41 (120829011): E3 ubiquitin-protein ligase NRDP1 [K11981; EC 2.3.2.27]
* hgs (120827994): hepatocyte growth factor-regulated tyrosine kinase substrate [K12182]
* tsg101a (120808877): tumor susceptibility 101a isoform X1 [K12183]
* 120812256: tumor susceptibility gene 101 protein-like isoform X1 [K12183]
* vps28 (120826136): vacuolar protein sorting-associated protein 28 homolog [K12184]
* 120813279: vacuolar protein sorting-associated protein 37D-like [K12185]
* vps37d (120822690): vacuolar protein sorting-associated protein 37D [K12185]
* vps37a (120825260): vacuolar protein sorting-associated protein 37A isoform X1 [K12185]
* vps37c (120825492): vacuolar protein sorting-associated protein 37C isoform X1 [K12185]
* vps37ba (120830984): VPS37B subunit of ESCRT-I a [K12185]
* mvb12a (120824996): ESCRT-I complex subunit MVB12 [K12186]
* mvb12bb (120831030): ESCRT-I complex subunit MVB12 [K12186]
* mvb12ba (120832025): ESCRT-I complex subunit MVB12 [K12186]
* snf8 (120819469): vacuolar-sorting protein SNF8 isoform X1 [K12188]
* vps25 (120819279): vacuolar protein-sorting-associated protein 25 [K12189]
* vps36 (120822971): vacuolar protein-sorting-associated protein 36 [K12190]
* chmp2a (120819226): charged multivesicular body protein 2a [K12191]
* chmp2ba (120833972): charged multivesicular body protein 2Ba [K12192]
* chmp3 (120832828): charged multivesicular body protein 3 [K12193]
* 120829646: charged multivesicular body protein 4b [K12194]
* chmp4ba (120834975): charged multivesicular body protein 4b [K12194]
* chmp6b (120819663): charged multivesicular body protein 6 [K12195]
* 120828164: charged multivesicular body protein 6-like isoform X1 [K12195]
* vps4a (120809252): vacuolar protein-sorting-associated protein 4 [K12196]
* 120814872: vacuolar protein-sorting-associated protein 4 [K12196]
* vps4b (120815678): vacuolar protein-sorting-associated protein 4 [K12196]
* chmp1a (120809254): charged multivesicular body protein 1a [K12197]
* chmp1b (120821654): charged multivesicular body protein 1b [K12197]
* chmp5b (120811799): charged multivesicular body protein 5 [K12198]
* chmp5a (120816608): charged multivesicular body protein 5 [K12198]
* vta1 (120807757): vacuolar protein sorting-associated protein VTA1 [K12199]
* 120825958: programmed cell death 6-interacting protein isoform X1 [K12200]
* ehd2b (120816092): EH domain-containing protein 2 [K12469]
* 120827763: EH domain-containing protein 2 [K12469]
* sh3kbp1 (120811531): SH3 domain-containing kinase-binding protein 1 [K12470]
* epn1a (120810208): epsin [K12471]
* epn3b (120825145): epsin [K12471]
* epn2 (120827807): epsin [K12471]
* epn3a (120827995): epsin [K12471]
* 120815583: epidermal growth factor receptor substrate 15 [K12472]
* 120815916: epidermal growth factor receptor substrate 15 [K12472]
* eps15l1a (120823689): epidermal growth factor receptor substrate 15 [K12472]
* eps15 (120824352): epidermal growth factor receptor substrate 15 [K12472]
* ldlrb (120825223): low-density lipoprotein receptor [K12473]
* ldlra (120828278): low-density lipoprotein receptor [K12473]
* si:dkey-71h2.2 (120808115): low density lipoprotein receptor adapter protein 1 [K12474]
* si:dkey-19b23.8 (120822945): low density lipoprotein receptor adapter protein 1 [K12474]
* ldlrap1a (120826265): low density lipoprotein receptor adapter protein 1 [K12474]
* ldlrap1b (120832696): low density lipoprotein receptor adapter protein 1 [K12474]
* dab2 (120831544): disabled homolog 2 [K12475]
* 120809852: early endosome antigen 1 [K12478]
* vps45 (120826746): vacuolar protein sorting-associated protein 45 [K12479]
* rabep1 (120823153): Rab GTPase-binding effector protein 1 [K12480]
* 120829763: rabenosyn-5 [K12481]
* rufy2 (120812998): RUN and FYVE domain-containing protein 1/2 [K12482]
* rufy1 (120817524): RUN and FYVE domain-containing protein 1/2 [K12482]
* ehd1a (120818234): EH domain-containing protein 1a [K12483]
* 120818040: Rab11 family-interacting protein 1/2/5 [K12484]
* 120820245: Rab11 family-interacting protein 1/2/5 [K12484]
* rab11fip1a (120830599): Rab11 family-interacting protein 1/2/5 [K12484]
* rab11fip1b (120832111): Rab11 family-interacting protein 1/2/5 [K12484]
* rab11fip5a (120833075): Rab11 family-interacting protein 1/2/5 [K12484]
* rab11fip3 (120819799): Rab11 family-interacting protein 3/4 [K12485]
* rab11fip4b (120825209): Rab11 family-interacting protein 3/4 [K12485]
* rab11fip4a (120827936): Rab11 family-interacting protein 3/4 [K12485]
* smap1 (120820957): stromal membrane-associated protein [K12486]
* 120825765: stromal membrane-associated protein [K12486]
* smap2 (120826273): stromal membrane-associated protein [K12486]
* git2a (120831202): G protein-coupled receptor kinase interactor 2 [K12487]
* git2b (120831657): G protein-coupled receptor kinase interactor 2 [K12487]
* asap1b (120811827): Arf-GAP with SH3 domain, ANK repeat and PH domain-containing protein [K12488]
* asap3 (120832400): Arf-GAP with SH3 domain, ANK repeat and PH domain-containing protein [K12488]
* asap2a (120833072): Arf-GAP with SH3 domain, ANK repeat and PH domain-containing protein [K12488]
* 120834766: Arf-GAP with SH3 domain, ANK repeat and PH domain-containing protein [K12488]
* zgc:162872 (120815679): LOW QUALITY PROTEIN: BAR_ACAPs and ArfGap_ACAP domain-containing protein [K12489]
* acap1 (120822071): arf-GAP with coiled-coil, ANK repeat and PH domain-containing protein 1 [K12489]
* 120823832: arf-GAP with coiled-coil, ANK repeat and PH domain-containing protein 2-like isoform X1 [K12489]
* acap3a (120828809): arf-GAP with coiled-coil, ANK repeat and PH domain-containing protein 3 isoform X1 [K12489]
* acap3b (120835144): arf-GAP with coiled-coil, ANK repeat and PH domain-containing protein 3b isoform X1 [K12489]
* arap3 (120817803): Arf-GAP with Rho-GAP domain, ANK repeat and PH domain-containing protein 3 [K12490]
* arfgap1 (120834928): ADP-ribosylation factor GTPase-activating protein 1 [K12492]
* arfgap3 (120817184): ADP-ribosylation factor GTPase-activating protein 2/3 [K12493]
* arfgap2 (120833394): ADP-ribosylation factor GTPase-activating protein 2/3 [K12493]
* 120819607: LOW QUALITY PROTEIN: PH and SEC7 domain-containing protein 1-like [K12494]
* iqsec3b (120808871): IQ motif and SEC7 domain-containing protein [K12495]
* 120812353: IQ motif and SEC7 domain-containing protein [K12495]
* iqsec3a (120817694): IQ motif and SEC7 domain-containing protein [K12495]
* 120828920: IQ motif and SEC7 domain-containing protein [K12495]
* iqsec2b (120829005): IQ motif and SEC7 domain-containing protein [K12495]
* iqsec1a (120829429): IQ motif and SEC7 domain-containing protein [K12495]
* iqsec1b (120835109): IQ motif and SEC7 domain-containing protein [K12495]
* amph (120815999): amphiphysin [K12562]
* bin1b (120819613): amphiphysin [K12562]
* 120833852: amphiphysin [K12562]
* cav2 (120809625): caveolin 2 [K12958]
* zgc:158296 (120829603): caveolin 2 [K12958]
* 120834970: caveolin 2 [K12958]
* zgc:172270 (120835477): caveolin 2 [K12958]
* cav3 (120834969): caveolin 3 [K12959]
* nedd4l (120831652): LOW QUALITY PROTEIN: E3 ubiquitin-protein ligase NEDD4-like [K13305; EC 2.3.2.26]
* folr (120818178): folate receptor isoform X1 [K13649]
* rtbdn (120828081): retbindin [K13649]
* 120830533: phosphatidylinositol 4-phosphate 5-kinase-like protein 1 [K13712; EC 2.7.1.68]
* pip5kl1 (120831606): phosphatidylinositol 4-phosphate 5-kinase-like protein 1 isoform X1 [K13712; EC 2.7.1.68]
* chmp7 (120830551): charged multivesicular body protein 7 isoform X1 [K15053]
* 120814779: actin-related protein 2-A [K17260]
* zgc:101810 (120821259): actin-related protein 2 [K17260]
* actr2a (120825335): actin-related protein 2-A [K17260]
* agap2 (120828754): Arf-GAP with GTPase, ANK repeat and PH domain-containing protein 2 [K17848]
* 120835296: Arf-GAP with GTPase, ANK repeat and PH domain-containing protein 2 [K17848]
* snx1a (120809614): sorting nexin-1a isoform X1 [K17917]
* 120812429: sorting nexin-1-like isoform X1 [K17917]
* 120815199: sorting nexin-2-like [K17917]
* 120815201: LOW QUALITY PROTEIN: sorting nexin-2-like [K17917]
* 120833673: sorting nexin-1-like [K17917]
* snx3 (120808470): sorting nexin-3 [K17918]
* snx12 (120821831): sorting nexin-12 [K17918]
* 120817496: sorting nexin-4-like [K17919]
* 120833535: sorting nexin-4-like isoform X1 [K17919]
* snx5 (120820513): sorting nexin-5 [K17920]
* snx6 (120832405): sorting nexin-6 isoform X1 [K17920]
* si:dkey-28n18.9 (120835767): sorting nexin-5 [K17920]
* 120816182: Arf-GAP with Rho-GAP domain, ANK repeat and PH domain-containing protein 1 [K18439]
* zmp:0000000660 (120822102): Arf-GAP with Rho-GAP domain, ANK repeat and PH domain-containing protein 2 [K18440]
* 120822937: Arf-GAP with Rho-GAP domain, ANK repeat and PH domain-containing protein 2 [K18440]
* 120818916: cytohesin-3-like [K18441]
* arfgef1 (120811867): brefeldin A-inhibited guanine nucleotide-exchange protein [K18442]
* arfgef2 (120828687): brefeldin A-inhibited guanine nucleotide-exchange protein [K18442]
* gbf1 (120820332): Golgi-specific brefeldin A-resistance guanine nucleotide exchange factor 1 [K18443]
* wash1 (120808873): WASH complex subunit 1 [K18461]
* 120812360: WASH complex subunit 1 [K18461]
* washc2c (120820906): WASH complex subunit 2 [K18462]
* washc3 (120817681): WASH complex subunit 3 [K18463]
* washc5 (120810155): WASH complex subunit 5 [K18464]
* washc4 (120809604): WASH complex subunit 4 [K18465]
* vps26a (120834998): vacuolar protein sorting-associated protein 26A [K18466]
* vps29 (120832796): vacuolar protein sorting-associated protein 29 [K18467]
* vps35 (120834458): vacuolar protein sorting-associated protein 35 [K18468]
* 120825440: actin-related protein 3 [K18584]
* 120833979: actin-related protein 3-like [K18584]
* prkcz (120829382): protein kinase C zeta type isoform X1 [K18952; EC 2.7.11.13]
* sparta (120822912): spartin [K19366]
* spartb (120824076): spartin [K19366]
* spg21 (120830964): maspardin [K19367]
* zfyve27 (120824786): protrudin [K19368]
* wipf1b (120820441): WAS/WASL-interacting protein [K19475]
* wipf2a (120824611): WAS/WASL-interacting protein [K19475]
* wipf3 (120826502): WAS/WASL-interacting protein [K19475]
* 120827811: WAS/WASL-interacting protein [K19475]
* ist1 (120831191): vacuolar protein sorting-associated protein IST1 [K19476]
* sh3glb2a (120830456): endophilin-B2 [K21269]
* sh3glb2b (120831607): endophilin-B2 [K21269]
* cblb (120821431): E3 ubiquitin-protein ligase CBL-B-B isoform X1 [K22517; EC 2.3.2.27]
* cblc (120810617): E3 ubiquitin-protein ligase CBL-C isoform X1 [K22518; EC 2.3.2.27]
* 120824849: dynamin-2-like isoform X1 [K23484; EC 3.6.5.5]
* dnm2a (120827308): dynamin-3 isoform X1 [K23484; EC 3.6.5.5]
* smad3b (120809216): mothers against decapentaplegic homolog 3 [K23605]
* smad3a (120812609): mothers against decapentaplegic homolog 3 [K23605]
* wasla (120809408): LOW QUALITY PROTEIN: WASP like actin nucleation promoting factor a [K23612]
* waslb (120817192): LOW QUALITY PROTEIN: WASP like actin nucleation promoting factor b [K23612]
* si:dkey-197j19.6 (120835774): wiskott-Aldrich syndrome protein isoform X1 [K23612]
* chmp4c (120811430): charged multivesicular body protein 4c [K24782]
